Murein Recycling in Aminobacterium mobile DSM 12262
Subsystem of EMBL GEMs Aminobacterium mobile DSM 12262, a genome-scale metabolic model of Aminobacterium mobile DSM 12262. It holds 12 reactions and 8 genes.
The model file names no subsystems; reactions are grouped by the subsystem or pathway that their identifiers have in BiGG, VMH, KEGG or MetaCyc, so a group may be only a fragment of its pathway.

reaction | equation | compartment | EC | gene rule | PMID
L-alanyl-gamma-L-glutamate peptidase | L-alanine-L-glutamate + H2O → L-Alanine + L-Glutamate | cytosol | 3.4.13.18 | WP_024821289.1 | -
Murein D,D-endopeptidase (murein4px4px4p) (periplasm) | H2O + Three disacharide linked murein units (tetrapeptide crosslinked tetrapeptide (A2pm->D-ala) & tetrapeptide corsslinked tetrapeptide (A2pm->D-ala)) (middle of chain) → Three disacharide linked murein units (tetrapeptide crosslinked tetrapeptide (A2pm->D-ala), one uncrosslinked tetrapaptide) (middle of chain) | periplasm | - | - | -
Murein lytic transglycosylase (murein4px4p4p) (periplasm) | Three disacharide linked murein units (tetrapeptide crosslinked tetrapeptide (A2pm->D-ala), one uncrosslinked tetrapaptide) (middle of chain) → N-Acetyl-D-glucosamine(anhydrous)N-Acetylmuramyl-tetrapeptide + Two disacharide linked murein units, tetrapeptide corsslinked tetrapeptide (A2pm->D-ala) (middle of chain) | periplasm | - | WP_024821159.1 or WP_024821715.1 or WP_024822974.1 | -
N-Acetyl-D-glucosamine(anhydrous)N-Acetylmuramyl-tetrapeptide amidase (periplasm) | N-Acetyl-D-glucosamine(anhydrous)N-Acetylmuramyl-tetrapeptide + H2O → L-alanine-D-glutamate-meso-2,6-diaminoheptanedioate-D-alanine + N-Acetyl-D-glucosamine(anhydrous)N-Acetylmuramic acid | periplasm | - | WP_024823055.1 | -
Tetrapeptide L,D-carboxypeptidase (periplasm) | L-alanine-D-glutamate-meso-2,6-diaminoheptanedioate-D-alanine + H2O → L-alanine-D-glutamate-meso-2,6-diaminoheptanedioate + D-Alanine | periplasm | - | - | -
Murein D,D-endopeptidase (murein4px4p) (periplasm) | H2O + Two disacharide linked murein units, tetrapeptide corsslinked tetrapeptide (A2pm->D-ala) (middle of chain) → Two linked disacharide tetrapeptide murein units (uncrosslinked, middle of chain) | periplasm | - | - | -
Murein lytic transglycosylase (murein4p4p) (periplasm) | Two linked disacharide tetrapeptide murein units (uncrosslinked, middle of chain) → 2 N-Acetyl-D-glucosamine(anhydrous)N-Acetylmuramyl-tetrapeptide | periplasm | - | WP_024821159.1 or WP_024821715.1 or WP_024822974.1 | -
Murein L,D-endopeptidase (murein3px3p) (periplasm) | H2O + Two disacharide linked murein units, tripeptide crosslinked tripeptide (A2pm->A2pm) (middle of chain) → Two linked disacharide tripeptide murein units (uncrosslinked, middle of chain) | periplasm | - | WP_024822451.1 or WP_051461096.1 or WP_084043857.1 | -
Murein lytic transglycosylase (murein3p3p) (periplasm) | Two linked disacharide tripeptide murein units (uncrosslinked, middle of chain) → 2 N-Acetyl-D-glucosamine(anhydrous)N-Acetylmuramyl-tripeptide | periplasm | - | WP_024821159.1 or WP_024821715.1 or WP_024822974.1 | -
N-Acetyl-D-glucosamine(anhydrous)N-Acetylmuramyl-tripeptide amidase (periplasm) | N-Acetyl-D-glucosamine(anhydrous)N-Acetylmuramyl-tripeptide + H2O → L-alanine-D-glutamate-meso-2,6-diaminoheptanedioate + N-Acetyl-D-glucosamine(anhydrous)N-Acetylmuramic acid | periplasm | - | WP_024823055.1 | -
Murein L,D-endopeptidase (murein5px3p) (periplasm) | H2O + Two disacharide linked murein units, pentapeptide corsslinked tripeptide (A2pm->A2pm) (middle of chain) → Two linked disacharide pentapeptide and tripeptide murein units (uncrosslinked, middle of chain) | periplasm | - | WP_024822451.1 or WP_051461096.1 or WP_084043857.1 | -
Murein lytic transglycosylase (murein4p3p) (periplasm) | Two linked disacharide tetrapeptide and tripeptide murein units (uncrosslinked, middle of chain) → N-Acetyl-D-glucosamine(anhydrous)N-Acetylmuramyl-tripeptide + N-Acetyl-D-glucosamine(anhydrous)N-Acetylmuramyl-tetrapeptide | periplasm | - | WP_024821159.1 or WP_024821715.1 or WP_024822974.1 | -